Molybdopterin biosynthesis in Neorhizobium alkalisoli

Class: Cofactor biosynthesis. Proteins placed by automatic annotation (unreviewed entries).

Member: molybdopterin synthase (EC 2.8.1.12). Genes: FHW37_102423 (A0A561R2E6)
  2 [molybdopterin-synthase sulfur-carrier protein]-C-terminal-Gly-aminoethanethioate + cyclic pyranopterin phosphate + H2O = molybdopterin + 2 [molybdopterin-synthase sulfur-carrier protein]-C-terminal Gly-Gly + 2 H(+) [RHEA:26333]
Member: molybdopterin molybdotransferase (EC 2.10.1.1). Genes: FHW37_11541 (A0A561Q7L7), FHW37_101653 (A0A561R8B5)
  adenylyl-molybdopterin + molybdate = Mo-molybdopterin + AMP + H(+) [RHEA:35047]
Member: GTP 3',8-cyclase (EC 4.1.99.22). Genes: moaA (FHW37_10936, A0A561QCA6), moaA (FHW37_107105, A0A561QHA6), moaA (FHW37_101672, A0A561R8C9)
  GTP + AH2 + S-adenosyl-L-methionine = (8S)-3',8-cyclo-7,8-dihydroguanosine 5'-triphosphate + 5'-deoxyadenosine + L-methionine + A + H(+) [RHEA:49576]
Member: cyclic pyranopterin monophosphate synthase (EC 4.6.1.17). Genes: moaC (FHW37_11540, A0A561Q7I0)
  (8S)-3',8-cyclo-7,8-dihydroguanosine 5'-triphosphate = cyclic pyranopterin phosphate + diphosphate [RHEA:49580]
Other members. Genes: FHW37_102930 (A0A561R3X7)
